EMBL GEMs Celeribacter indicus P73, a genome-scale metabolic model of Celeribacter indicus P73: subsystems with one or two reactions
The model file names no subsystems; reactions are grouped by the subsystem or pathway that their identifiers have in BiGG, VMH, KEGG or MetaCyc, so a group may be only a fragment of its pathway.

Aromatic Acid Breakdown
- H+ [periplasm] + 3 Hydroxyphenylacetic acid [periplasm] => H+ [cytosol] + 3 Hydroxyphenylacetic acid [cytosol]. HPA permease, encoded by WP_043868579.1.
- H+ + NADH + O2 + 3 Hydroxyphenylacetic acid => H2O + NAD+ + 3-4-Dihydroxyphenylacetate in the cytosol. HPA monooxygenase (EC 1.14.14.9), encoded by WP_043870982.1 and WP_052453022.1.

Benzoate degradation
- CoA + 3-Oxoadipyl-CoA => Acetyl-CoA + Succinyl-CoA in the cytosol. 3-oxoadipyl-CoA thiolase (EC 2.3.1.174), encoded by WP_043868608.1 or WP_043871151.1 or WP_043872173.1.

Urea cycle and metabolism of amino groups
- 4-Aminobutanal + H2O + NADP+ => 4-Aminobutanoate + 2 H+ + NADPH in the cytosol. 4-Aminobutyraldehyde:NAD+ oxidoreductase (EC 1.2.1.3), encoded by WP_043871124.1.

Propanoate metabolism
- ATP + CoA + Propionate (n-C3:0) => AMP + Propanoyl-CoA + Diphosphate in the cytosol. Acetyl-CoA synthase (propionate) (EC 6.2.1.17), encoded by WP_043868642.1.

Pyruvate Met
- Acetyl phosphate + H2O => Acetate + H+ + Phosphate in the cytosol. Acylphosphatase (2) (EC 3.6.1.7), encoded by WP_052453600.1.

Nucleotide Metabolism
- AMP + Inorganic triphosphate <=> ADP + Diphosphate in the cytosol. Adenylate kinase (Inorganic triphosphate) (EC 2.7.4.3), encoded by WP_043868466.1.
- ATP + Ammonium + UTP => ADP + CTP + 2 H+ + Phosphate in the cytosol. CTP synthase  NH3 (EC 6.3.4.2), encoded by WP_043870599.1.

Nucleotides
- DAMP + DATP <=> 2 DADP in the cytosol. Adenylate kinase (d form), encoded by WP_043868466.1.
- ATP + H+ + Sulfate => Adenosine 5'-phosphosulfate + Diphosphate in the cytosol. Sulfate adenylyltransferase (EC 2.7.7.4), encoded by WP_043870691.1.

Coenzymes and prosthetic groups
- 5-amino-1-(5-phospho-D-ribosyl)imidazole + H2O => 4-Amino-5-hydroxymethyl-2-methylpyrimidine + Glycolaldehyde + 0.5 O2 + Phosphate in the cytosol. 4 amino 5 hydroxymethyl 2 methylpyrimidine synthetase, encoded by WP_043868507.1.

Purine metabolism (De novo)
- 5-amino-1-(5-phospho-D-ribosyl)imidazole + ATP + CO2 + H2O => 5-amino-1-(5-phospho-D-ribosyl)imidazole-4-carboxylate + ADP + 2 H+ + Phosphate in the cytosol. Phosphoribosylaminoimidazole carboxylase  ATP dependent, encoded by WP_043870695.1 and WP_043870696.1.

IMP Biosynthesis
- 5-amino-1-(5-phospho-D-ribosyl)imidazole + CO2 <=> 5-amino-1-(5-phospho-D-ribosyl)imidazole-4-carboxylate + H+ in the cytosol. Phosphoribosylaminoimidazole carboxylase (EC 4.1.1.21), encoded by WP_043870695.1 and WP_043870696.1.

Stickland Reaction
- 2-Oxoglutarate + D-Alanine <=> D-Glutamate + Pyruvate in the cytosol. D-alanine transaminase (EC 2.6.1.21), encoded by WP_043871139.1.

Redox Metabolism
- Formaldehyde + H2O + NAD+ => Formate + 2 H+ + NADH in the cytosol. Aldehyde dehydrogenase  formaldehyde  NAD (EC 1.2.1.46), encoded by WP_043871341.1.
- Formyl-CoA + H2O => CoA + Formate + H+ in the cytosol. Formyl coa hydrolase (EC 3.1.2.10), no gene assigned.

Alternate Carbon and Nitrogen source, Amines and Polyamines Metabolism
- Betaine aldehyde + H2O + NADP+ => Glycine betaine + 2 H+ + NADPH in the cytosol. Betaine-aldehyde dehydrogenase (EC 1.2.1.8), encoded by WP_043872158.1 or WP_082033368.1.

Aromatic Compounds Degradation, Toluene Pathway
- O2 + Catechol => 2-Hydroxymuconate semialdehyde in the cytosol. Catechol 2 3 dioxygenase (EC 1.13.11.2), encoded by WP_043869485.1.
- H2O + 2-Hydroxymuconate semialdehyde => Formate + 2 H+ + 2-Oxopent-4-enoate in the cytosol. 2 hydroxymuconic semi aldehyde (EC 3.7.1.9), encoded by WP_043868831.1.

Cellulose Metabolism
- Phosphate + Cellobiose <=> D-Glucose 1-phosphate + D-Glucose in the cytosol. Cellobiose phosphorylase (EC 2.4.1.20), encoded by WP_043870056.1.

Other Amino Acid Metabolism
- Choline + NAD+ => Betaine aldehyde + H+ + NADH in the cytosol. Choline dehydrogenase (EC 1.1.1.1), encoded by WP_043872346.1 or WP_052453160.1.
- D-Alanine + H2O + O2 => Hydrogen peroxide + Ammonium + Pyruvate in the cytosol. D amino acid oxidase (EC 1.4.3.3), encoded by WP_043870075.1.

Other function
- Choline + FAD => Betaine aldehyde + FADH2 in the cytosol. Choline dehydrogenase  FAD dependent (EC 1.1.99.1), encoded by WP_043872346.1.

Secondary transporters
- 2-Dehydro-3-deoxy-D-gluconate [extracellular space] + H+ [extracellular space] <=> 2-Dehydro-3-deoxy-D-gluconate [cytosol] + H+ [cytosol]. 2-dehydro-3-deoxy-D-gluconate transport via proton symport, reversible, no gene assigned.
- H+ [extracellular space] + D-Sorbitol [extracellular space] => H+ [cytosol] + D-Sorbitol [cytosol]. D sorbitol transport in via proton symport, no gene assigned.

Folate biosynthesis
- Dihydroneopterin => Glycolaldehyde + 2 Amino 4 hydroxy 6 hydroxymethyl 7 8 dihydropteridine in the cytosol. Dihydroneopterin aldolase, no gene assigned.
- 4-Aminobenzoate + 2 Amino 4 hydroxy 6 hydroxymethyl 7 8 dihydropteridine => Dihydropteroate + H2O in the cytosol. Dihydropteroate synthase, encoded by WP_043871907.1.

Riboflavin metabolism
- GTP + 3 H2O => Formate + 2 H+ + Diphosphate + 2 5 Diamino 6 hydroxy 4 5 phosphoribosylamino pyrimidine in the cytosol. GTP cyclohydrolase II, encoded by WP_043868241.1 or WP_043871857.1 or WP_052453147.1.
- H+ + H2O + 2 5 Diamino 6 hydroxy 4 5 phosphoribosylamino pyrimidine => 5-Amino-6-(5'-phosphoribosylamino)uracil + Ammonium in the cytosol. Diaminohydroxyphosphoribosylaminopyrimidine deaminase, encoded by WP_052453361.1.

Fatty Acid Metabolism
- 3 H+ + Malonyl-CoA + 2 NADPH + Octadecanoate (n-C18:0) => CO2 + CoA + H2O + 2 NADP+ + Arachidic acid in the cytosol. FAS200, no gene assigned.
- H+ + Malonyl-CoA => Acetyl-CoA + CO2 in the cytosol. Malonyl-CoA Decarboxylase cytoplasmic (EC 4.1.1.9), encoded by WP_052453449.1.

Fatty acid synthesis
- 3 H+ + Malonyl-[acyl-carrier protein] + 2 NADPH + Octadecanoyl-ACP (n-C18:0ACP) => Acyl carrier protein + CO2 + H2O + 2 NADP+ + Eicosanoyl-ACP (n-C20:0) in the cytosol. Fatty acid biosynthesis (n-C20:0), no gene assigned.

Methane metabolism
- Formate + NAD+ => CO2 + NADH in the cytosol. Formate dehydrogenase (EC 1.2.1.2), encoded by (WP_043871243.1 and WP_052453109.1) or (WP_043869173.1 and WP_043869174.1 and WP_043869175.1 and WP_043869176.1).

Amino acids and related molecules
- H2O + N-Formimidoyl-L-glutamate => L-Glutamate + Formamide in the cytosol. Formimidoylglutamase (EC 3.5.3.8), no gene assigned.
- L-Glutamate + 3-(Imidazol-4-yl)-2-oxopropyl phosphate => 2-Oxoglutarate + H+ + L-Histidinol phosphate in the cytosol. Histidinol phosphate transaminase (EC 2.6.1.9), encoded by WP_043870720.1.

Membrane bioenergetics
- FMN + H+ + NADPH => NADP+ + Flavin mononucleotide reduced in the cytosol. FMN reductase  NADPH dependent, no gene assigned.

Photosynthesis
- H+ + NADP+ + 2 Reduced ferredoxin <=> NADPH + 2 Oxidized ferredoxin in the cytosol. Ferredoxin---NADP+ reductase (EC 1.18.1.2), no gene assigned.

One carbon pool by folate
- 5,6,7,8-Tetrahydrofolate + S Aminomethyldihydrolipoylprotein => 5,10-Methylenetetrahydrofolate + Ammonium + Dihydrolipolprotein in the cytosol. Glycine cleavage complex (EC 2.1.2.10), encoded by WP_043868016.1 or (WP_043868029.1 and WP_043871924.1).

Galactose metabolism
- H2O + Tryptophanyl-beta-D-glucuronide => D-Glucuronate + H+ + L-Tryptophan in the cytosol. Beta-glucuronidase (tryptophanyl), no gene assigned.
- L-Tryptophan + UDP-D-glucuronate <=> UDP + Tryptophanyl-beta-D-glucuronide in the cytosol. Glucuronosyltransferase (tryptophanyl), no gene assigned.

Purine metabolism
- Guanosine + H2O => Guanine + D-Ribose in the cytosol. Gnnuc (EC 3.2.2.8), encoded by WP_043869319.1.

Laminarine Metabolism
- 14 H2O + Laminarin (n=30 repeat units, beta -1,3 glc) => 15 Laminaribiose in the extracellular space. Laminarinase (extracellular), encoded by WP_082033260.1.

Starch and sucrose metabolism
- H2O + Maltose => 2 D-Glucose in the cytosol. Alpha glucosidase (EC 3.2.1.20), encoded by WP_043871237.1 or WP_052453197.1.

Fructose and mannose metabolism
- GTP + H+ + D-Mannose 1-phosphate => GDP-D-mannose + Diphosphate in the cytosol. Mannose 1 phosphate guanylyltransferase (EC 2.7.7.13), encoded by WP_043868072.1.
- NAD+ + D-Sorbitol => D-Fructose + H+ + NADH in the cytosol. D sorbitol dehydrogenase  D fructose producing (EC 1.1.1.15), encoded by WP_043870103.1 or WP_074743127.1.

Inositol phosphate metabolism
- D-Glucose 6-phosphate => 1D-myo-Inositol 1-phosphate in the cytosol. Myo Inositol 1 phosphate synthase (EC 5.5.1.4), encoded by WP_043869518.1.

1 2 Propanediol Catabolism
- CoA + NAD+ + Propanal <=> H+ + NADH + Propanoyl-CoA in the cytosol. Methylmalonate-semialdehyde dehydrogenase (propanol) (EC 1.2.1.87), encoded by WP_043869185.1.

Inositol Metabolism
- CoA + Malonate semialdehyde + NAD+ => Acetyl-CoA + CO2 + NADH in the cytosol. Methylmalonate-semialdehyde dehydrogenase (malonic semialdehyde) (EC 1.2.1.27), encoded by WP_043869185.1.

Other
- H+ + Ammonia <=> Ammonium in the cytosol. Ammomnium proton dissociation, spontaneous (no gene).

Biomass and maintenance functions
- ATP + H2O => ADP + H+ + Phosphate in the cytosol. Nucleoside-triphosphatase (ATP) (EC 3.6.4.9), encoded by WP_043868133.1 or WP_043868895.1 or WP_043871116.1.
- ATP + H2O => ADP + H+ + Phosphate in the cytosol. ATP maintenance requirement (EC 3.6.1.15, 3.6.1.3, 3.6.1.5), spontaneous (no gene).

Pyrimidine metabolism
- H2O + UTP => H+ + Phosphate + UDP in the cytosol. Nucleoside-triphosphatase (UTP) (EC 3.6.1.5), encoded by WP_074743057.1.

Gluconeogenesis
- H+ + Pyruvate + Lipoamide => CO2 + S-Acetyldihydrolipoamide in the cytosol. Pyruvate dehydrogenase (lipoamide) (EC 1.2.4.1), encoded by WP_043869231.1.
- CoA + S-Acetyldihydrolipoamide <=> Acetyl-CoA + Dihydrolipoamide in the cytosol. Pyruvate dehydrogenase (dihydrolipoamide) reversible (EC 2.3.1.12), no gene assigned.

Respiration
- ATP + Diphosphate => ADP + Inorganic triphosphate in the cytosol. Polyphosphate kinase, encoded by WP_043870602.1.
- ATP + Phosphate => ADP + Diphosphate in the cytosol. Polyphosphate kinase, encoded by WP_043870602.1.

Vitamin B6 metabolism
- O2 + Pyridoxine => Hydrogen peroxide + Pyridoxal in the cytosol. Pyridoxine oxidase (EC 1.4.3.5), encoded by WP_043870202.1.

Raffinose Metabolism
- H2O + Raffinose => D-Fructose + Melibiose in the cytosol. Raffinose hydrolyzing enzyme (EC 3.2.1.26), encoded by WP_052453599.1.

Pentose and glucuronate interconversions
- H+ [extracellular space] + Ribitol [extracellular space] => H+ [cytosol] + Ribitol [cytosol]. Ribitol transport in via proton symporter, no gene assigned.
- NAD+ + Ribitol <=> H+ + NADH + D-Ribulose in the cytosol. Ribitol dehydrogenase (EC 1.1.1.56), encoded by WP_052453633.1.

PEP-dependent transporter
- Phosphoenolpyruvate [cytosol] + D-Sorbitol [extracellular space] => Pyruvate [cytosol] + D-Sorbitol 6-phosphate [cytosol]. D-sorbitol transport via PEP:Pyr PTS, no gene assigned.

Glycogen and sucrose metabolism
- D-Fructose 6-phosphate + UDPglucose => H+ + Sucrose 6-phosphate + UDP in the cytosol. Sucrose phosphate synthase (EC 2.4.1.14), encoded by WP_043869096.1.
- H2O + Sucrose 6-phosphate => Phosphate + Sucrose in the cytosol. Sucrose-phosphate phosphatase (EC 3.1.3.24), encoded by WP_043869096.1.

Alanine, aspartate and glutamate metabolism
- Pyruvate + L-Serine <=> L-Alanine + Hydroxypyruvate in the cytosol. Serine-pyruvate aminotransferase (EC 2.6.1.51), encoded by WP_043870347.1 or WP_043870950.1.

Oxidoreduction of electron transfer metabolites
- H+ + NADPH + Succinyl-CoA <=> CoA + NADP+ + Succinic semialdehyde in the cytosol. Succinyl-coA reductase (NADPH) (EC 1.2.1.76), encoded by WP_043869170.1.

SUCC transport
- ATP [cytosol] + H2O [cytosol] + Succinate [extracellular space] => ADP [cytosol] + H+ [cytosol] + Phosphate [cytosol] + Succinate [cytosol]. Succinate transport via ABC system, encoded by WP_043869553.1.

Cofactor and Prosthetic Group Metabolism
- Hydrogen peroxide + Reduced thioredoxin => 2 H2O + Oxidized thioredoxin in the cytosol. Hydrogen peroxide reductase (thioredoxin) (EC 1.11.1.16), encoded by (WP_043868075.1 and WP_043869227.1) or (WP_043869227.1 and WP_043870661.1).

ATP-driven transport
- ATP [cytosol] + H2O [cytosol] + L-Threonine [extracellular space] => ADP [cytosol] + H+ [cytosol] + Phosphate [cytosol] + L-Threonine [cytosol]. L-threonine transport via ABC system, encoded by WP_043869895.1 and WP_043872141.1 and WP_043872142.1 and WP_052453634.1 and WP_052453635.1.

Thiamine metabolism
- H2O + Thiamin => 4-Amino-5-hydroxymethyl-2-methylpyrimidine + 4-Methyl-5-(2-hydroxyethyl)-thiazole + H+ in the cytosol. Thiaminase (EC 3.5.99.2), no gene assigned.

Tryptophan metabolism
- 2-Oxoglutarate + L-Tryptophan <=> L-Glutamate + Indolepyruvate in the cytosol. Tryptophan transaminase (EC 2.6.1.27), encoded by WP_043869467.1 or WP_043870206.1.

UREA CYCLE
- 2 H+ + H2O + Urea => CO2 + 2 Ammonium in the cytosol. Urease (EC 3.5.1.5), encoded by (WP_043870504.1 and WP_043870505.1 and WP_043870506.1) or (WP_043870501.1 and WP_043870502.1 and WP_043870504.1 and WP_043870505.1 and WP_043870506.1 and WP_043870507.1 and WP_052453377.1).

Transport, ABC system
- ATP [cytosol] + H2O [cytosol] + Urea [periplasm] => ADP [cytosol] + H+ [cytosol] + Phosphate [cytosol] + Urea [cytosol]. Urea transport via ABC system (periplasm), encoded by WP_043869894.1 and WP_043871078.1 and WP_043871079.1 and WP_043871080.1 and WP_052453495.1.